Organism: Neobacillus mesonae. Proteins placed by automatic annotation (unreviewed entries).

Sub-pathway: L-lactaldehyde and glycerone phosphate from L-fucose
Step 1 of 3: L-fucose isomerase (EC 5.3.1.25). Genes: fucI (CHR53_22225, A0A3Q9QWC5)
  L-fucose = L-fuculose [RHEA:17233]

Pathway: L-fucose degradation (carbohydrate degradation) in Neobacillus mesonae.
